L-threonine degradation via oxydo-reductase pathway in Panacibacter ginsenosidivorans

Class: Amino-acid degradation. Proteins placed by automatic annotation (unreviewed entries).

Sub-pathway: glycine from L-threonine
Step 2 of 2: glycine C-acetyltransferase (EC 2.3.1.29). Genes: kbl (FRZ67_15695, A0A5B8VEH4)
  glycine + acetyl-CoA = (2S)-2-amino-3-oxobutanoate + CoA [RHEA:20736]
